Protein sumoylation in Cyphellophora europaea CBS 101466

Class: Protein modification. Proteins placed by automatic annotation (unreviewed entries).

Other members. Genes: HMPREF1541_05516 (W2RU45), HMPREF1541_05139 (W2RYV7), HMPREF1541_10077 (W2S974)
